Pathway: Butanoate metabolism - Paraburkholderia acidiphila
KEGG pathway pacp00650
Organism: Paraburkholderia acidiphila (Prokaryotes > Bacteria > Betaproteobacteria > Paraburkholderia)
Projected from a reference pathway through KEGG orthologs, so not all of it need apply to this organism.
Class: Metabolism > Carbohydrate metabolism

[Ketone body biosynthesis, acetyl-CoA => acetoacetate/3-hydroxybutyrate/acetone (module M00088, partly present)]
(1) Acetyl-CoA <=> Acetoacetyl-CoA. 2 Acetyl-CoA <=> CoA + Acetoacetyl-CoA (R00238, EC 2.3.1.16, 2.3.1.9). Catalysed by acetyl-CoA C-acetyltransferase: FAZ97_07410, FAZ97_07440, FAZ97_08845, FAZ97_10670, FAZ97_19635, FAZ97_23090, FAZ97_26520, FAZ97_26640; acetyl-CoA acyltransferase: FAZ97_07135, FAZ97_15645.
(2) Acetoacetyl-CoA + Acetyl-CoA => (S)-3-Hydroxy-3-methylglutaryl-CoA. Reaction R01978. No gene is listed for this step.
(3) (S)-3-Hydroxy-3-methylglutaryl-CoA => Acetoacetate + Acetyl-CoA. (S)-3-Hydroxy-3-methylglutaryl-CoA <=> Acetyl-CoA + Acetoacetate (R01360, EC 4.1.3.4). Catalysed by hydroxymethylglutaryl-CoA lyase: FAZ97_00925, FAZ97_17885, FAZ97_30525.
(4) Acetoacetate <=> (R)-3-Hydroxybutanoate. (R)-3-Hydroxybutanoate + NAD+ <=> Acetoacetate + NADH + H+ (R01361, EC 1.1.1.30). Catalysed by 3-hydroxybutyrate dehydrogenase: FAZ97_09120, FAZ97_28600, FAZ97_28925.
(5) From the product of step 3: Acetoacetate => Acetone. Acetoacetate <=> Acetone + CO2 (R01366, EC 4.1.1.4). Catalysed by acetoacetate decarboxylase: FAZ97_23835, FAZ97_28595.

[GABA (gamma-Aminobutyrate) shunt (module M00027, partly present)]
(1) L-Glutamate => 4-Aminobutanoate. Reaction R00261. No gene is listed for this step.
(2) 4-Aminobutanoate <=> Succinate semialdehyde. 4-Aminobutanoate + 2-Oxoglutarate <=> Succinate semialdehyde + L-Glutamate (R01648, EC 2.6.1.19). Catalysed by 4-aminobutyrate aminotransferase: gabT (FAZ97_14495).
(3) Succinate semialdehyde => Succinate. Succinate semialdehyde + NAD+ + H2O <=> Succinate + NADH + H+ (R00713, EC 1.2.1.16). Catalysed by succinate-semialdehyde dehydrogenase / glutarate-semialdehyde dehydrogenase: FAZ97_10815, gabD (FAZ97_14490), FAZ97_20585, FAZ97_24640, FAZ97_25820. Alternatively: Succinate semialdehyde + NADP+ + H2O <=> Succinate + NADPH + H+ (R00714, EC 1.2.1.16, 1.2.1.79). Catalysed by succinate-semialdehyde dehydrogenase / glutarate-semialdehyde dehydrogenase: FAZ97_10815, gabD, FAZ97_20585, FAZ97_24640, FAZ97_25820.

[Further reactions]
Acetoacetate <=> Acetoacetyl-CoA. Succinyl-CoA + Acetoacetate <=> Succinate + Acetoacetyl-CoA (R00410, EC 2.8.3.5). Catalysed by 3-oxoacid CoA-transferase subunit A: FAZ97_05170; 3-oxoacid CoA-transferase subunit B: FAZ97_05175.
Propan-2-ol <=> Acetone. Propan-2-ol + NAD+ <=> Acetone + NADH + H+ (R10703, EC 1.1.1.-). Catalysed by alcohol dehydrogenase: FAZ97_06895.
Succinate <=> Fumarate. Quinone + Succinate <=> Hydroquinone + Fumarate (R02164, EC 1.3.5.1). Catalysed by succinate dehydrogenase flavoprotein subunit: FAZ97_22355; succinate dehydrogenase iron-sulfur subunit: FAZ97_22350; succinate dehydrogenase cytochrome b subunit: sdhC (FAZ97_22365); succinate dehydrogenase membrane anchor subunit: sdhD (FAZ97_22360).
(R)-Malate <=> Pyruvate. (R)-Malate + NAD+ <=> Pyruvate + CO2 + NADH + H+ (R00215, EC 1.1.1.83). Catalysed by tartrate dehydrogenase/decarboxylase / D-malate dehydrogenase: FAZ97_15465, FAZ97_24500, FAZ97_32110.
Pyruvate => (S)-2-Acetolactate. (S)-2-Acetolactate + CO2 <=> 2 Pyruvate (R00226, EC 2.2.1.6). Catalysed by acetolactate synthase I/II/III large subunit: FAZ97_04230, FAZ97_04495, FAZ97_14040, FAZ97_21465, ilvB (FAZ97_30330), FAZ97_32810, FAZ97_34670; acetolactate synthase I/III small subunit: ilvN (FAZ97_04500).
(R)-Acetoin <=> (R,R)-Butane-2,3-diol. (R,R)-Butane-2,3-diol + NAD+ <=> (R)-Acetoin + NADH + H+ (R02946, EC 1.1.1.4). Catalysed by meso-butanediol dehydrogenase / (S,S)-butanediol dehydrogenase / diacetyl reductase: FAZ97_07600.
Diacetyl => (R)-Acetoin. (R)-Acetoin + NAD+ <=> Diacetyl + NADH + H+ (R02855, EC 1.1.1.303). Catalysed by meso-butanediol dehydrogenase / (S,S)-butanediol dehydrogenase / diacetyl reductase: FAZ97_07600.
Diacetyl => (S)-Acetoin. Diacetyl + NADH + H+ <=> (S)-Acetoin + NAD+ (R09078, EC 1.1.1.304). Catalysed by meso-butanediol dehydrogenase / (S,S)-butanediol dehydrogenase / diacetyl reductase: FAZ97_07600.
(S)-Acetoin <=> (S,S)-Butane-2,3-diol. (S,S)-Butane-2,3-diol + NAD+ <=> (S)-Acetoin + NADH + H+ (R03707, EC 1.1.1.76). Catalysed by meso-butanediol dehydrogenase / (S,S)-butanediol dehydrogenase / diacetyl reductase: FAZ97_07600.
Butanal => Butanoyl-CoA. Butanal + CoA + NAD+ <=> Butanoyl-CoA + NADH + H+ (R01172, EC 1.2.1.10). Catalysed by acetaldehyde dehydrogenase: FAZ97_22985.
Crotonoyl-CoA <=> (S)-3-Hydroxybutanoyl-CoA. (S)-3-Hydroxybutanoyl-CoA <=> Crotonoyl-CoA + H2O (R03026, EC 4.2.1.150, 4.2.1.17). Catalysed by enoyl-CoA hydratase: FAZ97_12470; short-chain-enoyl-CoA hydratase: FAZ97_26580.
(S)-3-Hydroxybutanoyl-CoA <=> Acetoacetyl-CoA. (S)-3-Hydroxybutanoyl-CoA + NAD+ <=> Acetoacetyl-CoA + NADH + H+ (R01975, EC 1.1.1.35). Catalysed by 3-hydroxyacyl-CoA dehydrogenase: FAZ97_07145, FAZ97_12010, FAZ97_15015, FAZ97_15640, FAZ97_26635.
(S)-3-Hydroxybutanoyl-CoA <=> Acetoacetyl-CoA. (S)-3-Hydroxybutanoyl-CoA + NADP+ <=> Acetoacetyl-CoA + NADPH + H+ (R01976, EC 1.1.1.157). Catalysed by 3-hydroxybutyryl-CoA dehydrogenase: FAZ97_04690, FAZ97_05275, FAZ97_19630.
(R)-3-Hydroxybutanoyl-CoA <=> Acetoacetyl-CoA. (R)-3-Hydroxybutanoyl-CoA + NADP+ <=> Acetoacetyl-CoA + NADPH + H+ (R01977, EC 1.1.1.36). Catalysed by acetoacetyl-CoA reductase: FAZ97_07435, phbB (FAZ97_20085), phbB (FAZ97_26525), FAZ97_33990.
(R)-3-Hydroxybutanoyl-CoA <=> Crotonoyl-CoA. (R)-3-Hydroxybutanoyl-CoA <=> Crotonoyl-CoA + H2O (R03027, EC 4.2.1.55). Catalysed by 3-hydroxybutyryl-CoA dehydratase: FAZ97_28770.
(R)-3-Hydroxybutanoyl-CoA <=> Poly-beta-hydroxybutyrate. n (R)-3-Hydroxybutanoyl-CoA <=> Poly-beta-hydroxybutyrate + n CoA (R04254, EC 2.3.1.304). Catalysed by poly[(R)-3-hydroxyalkanoate] polymerase subunit PhaC: phaC (FAZ97_07445), FAZ97_21495, phaC (FAZ97_26750), phaC (FAZ97_28775).
Poly-beta-hydroxybutyrate <=> (R)-3-((R)-3-Hydroxybutanoyloxy)butanoate. Poly-beta-hydroxybutyrate + H2O <=> Poly[(R)-3-hydroxybutanoate]x + (R)-3-((R)-3-Hydroxybutanoyloxy)butanoate (R05118, EC 3.1.1.75). Catalysed by poly(3-hydroxybutyrate) depolymerase: phaZ (FAZ97_04190), phaZ (FAZ97_25660).
(R)-3-((R)-3-Hydroxybutanoyloxy)butanoate <=> (R)-3-Hydroxybutanoate. (R)-3-((R)-3-Hydroxybutanoyloxy)butanoate + H2O <=> 2 (R)-3-Hydroxybutanoate (R00048, EC 3.1.1.22). Catalysed by hydroxybutyrate-dimer hydrolase: FAZ97_29210.
4-Hydroxybutanoic acid <=> Succinate semialdehyde. 4-Hydroxybutanoic acid + NAD+ <=> Succinate semialdehyde + NADH + H+ (R01644, EC 1.1.1.61). Catalysed by 4-hydroxybutyrate dehydrogenase: FAZ97_29950.
Maleic acid <=> Fumarate (R01087, EC 5.2.1.1). Catalysed by maleate isomerase: FAZ97_22630.
4-Hydroxybutanoic acid <=> 4-Hydroxybutyryl-CoA. 4-Hydroxybutanoic acid + Acetyl-CoA <=> 4-Hydroxybutyryl-CoA + Acetate (R05336, EC 2.8.3.-). Catalysed by 4-hydroxybutyrate CoA-transferase: FAZ97_08850.
Succinyl-CoA <=> Succinate. Succinyl-CoA + Acetate <=> Acetyl-CoA + Succinate (R10343, EC 2.8.3.18). Catalysed by succinyl-CoA:acetate CoA-transferase: FAZ97_15930.
meso-2,3-Butanediol <=> (R)-Acetoin. meso-2,3-Butanediol + NAD+ <=> (R)-Acetoin + NADH + H+ (R10505, EC 1.1.1.-). Catalysed by meso-butanediol dehydrogenase / (S,S)-butanediol dehydrogenase / diacetyl reductase: FAZ97_07600.
Propane => Propan-2-ol. Propane + NADH + H+ + Oxygen <=> Propan-2-ol + NAD+ + H2O (R10702, EC 1.14.13.227). Catalysed by propane 2-monooxygenase large subunit: FAZ97_27890; propane 2-monooxygenase small subunit: FAZ97_27900; propane monooxygenase reductase component: FAZ97_27895; propane monooxygenase coupling protein: FAZ97_27905.
